One subsystem of Gut microbiome atlas model msp_0503, a genome-scale metabolic model of Coraliomargarita sp. CAG:312 (metagenomic species pangenome msp_0503): 10 reactions.
The model file names no subsystems; reactions are grouped by the subsystem or pathway that their identifiers have in BiGG, VMH, KEGG or MetaCyc, so a group may be only a fragment of its pathway.

- 2 H2O2 -> 2 H2O + O2 in the cytosol. hydrogen-peroxide:hydrogen-peroxide oxidoreductase (EC 1.11.1.6), no gene assigned.
- 4-Hydroxy-2-oxoglutarate -> Pyruvate + Glyoxalate in the cytosol. 4-Hydroxy-2-oxoglutarate glyoxylate-lyase (EC 4.1.3.16, 4.1.1.3, 4.1.2.14), no gene assigned.
- NADH + Glyoxalate + H+ -> NAD + Glycolate in the cytosol. Glycolate:NAD+ oxidoreductase (EC 1.1.1.26, 1.1.1.29), no gene assigned.
- O2 + Glycolate -> H2O2 + Glyoxalate in the cytosol. (S)-2-Hydroxy-acid:oxygen 2-oxidoreductase (EC 1.1.3.15), no gene assigned.
- H2O + 10-Formyltetrahydrofolate -> Formate + H+ + Tetrahydrofolate in the cytosol. 10-Formyltetrahydrofolate amidohydrolase (EC 3.5.1.10), no gene assigned.
- NAD + Formate -> NADH + CO2 in the cytosol. Formate:NAD+ oxidoreductase (EC 1.2.1.2), no gene assigned.
- NAD + Glycine + Tetrahydrofolate <-> NADH + CO2 + NH3 + 5-10-Methylenetetrahydrofolate in the cytosol. glycine synthase (EC 2.1.2.10), no gene assigned.
- H2O + 2-Phosphoglycolate -> Phosphate + H+ + Glycolate in the cytosol. 2-Phosphoglycolate phosphohydrolase (EC 3.1.3.18), no gene assigned.
- Hydroxypyruvate <-> Tartronate semialdehyde in the cytosol. Hydroxypyruvate ketol-isomerase (EC 5.3.1.22), no gene assigned.
- 2-Oxoglutarate + L-Glutamine + 2 H+ + 2 Reducedferredoxin -> 2 L-Glutamate + 2 Oxidizedferredoxin in the cytosol. L-Glutamate:ferredoxin oxidoreductase (transaminating) (EC 1.4.7.1), no gene assigned.

Subsystem: Glyoxylate and dicarboxylate metabolism